A KEGG organism pathway
Organism: Mucilaginibacter mali (Prokaryotes > Bacteria > Bacteroidota > Mucilaginibacter)
The steps and any description are KEGG's general ones. This genome's genes are matched to them by orthology.

Reactions
- 4-Methylcatechol => 2-Hydroxy-5-methyl-cis,cis-muconic semialdehyde. 4-Methylcatechol + Oxygen <=> 2-Hydroxy-5-methyl-cis,cis-muconic semialdehyde (R05295, EC 1.13.11.2). Catalysed by catechol 2,3-dioxygenase: HQ865_06655.
- 2,3-Dihydroxytoluene => 2-Hydroxy-6-keto-2,4-heptadienoate. 2,3-Dihydroxytoluene + Oxygen <=> 2-Hydroxy-6-keto-2,4-heptadienoate (R04089, EC 1.13.11.2). Catalysed by catechol 2,3-dioxygenase: HQ865_06655.

Compounds on the reference map, across all species
Pyruvate; Acetyl-CoA; Acetaldehyde; Propanoyl-CoA; Propanal; 2-Hydroxy-2,4-pentadienoate; Toluate; 2,3-Dihydroxytoluene; 4-Hydroxy-2-oxopentanoate; 2-Hydroxy-6-keto-2,4-heptadienoate; p-Cymene; p-Cumic alcohol; 4-Isopropylbenzaldehyde; p-Cumate; cis-2,3-Dihydroxy-2,3-dihydro-p-cumate; 2,3-Dihydroxy-p-cumate; 2-Hydroxy-3-carboxy-6-oxo-7-methylocta-2,4-dienoate; 2-Hydroxy-6-oxo-7-methylocta-2,4-dienoate; 1,6-Dihydroxy-5-methylcyclohexa-2,4-dienecarboxylate; cis-1,2-Dihydroxy-4-methylcyclohexa-3,5-diene-1-carboxylate; 4-Methylcatechol; 1,2-Dihydroxy-6-methylcyclohexa-3,5-dienecarboxylate; p-Xylene; 4-Methylbenzyl alcohol; p-Tolualdehyde; 2-Hydroxy-5-methyl-cis,cis-muconic semialdehyde; 4-Hydroxy-2-oxohexanoic acid; m-Xylene; 3-Methylbenzaldehyde; m-Methylbenzoate; o-Xylene; 2-Methylbenzyl alcohol; 2-Methylbenzaldehyde; o-Toluate; 3-Methylbenzyl alcohol; 2-Hydroxy-5-methyl-cis,cis-muconate; 2-Oxo-5-methyl-cis-muconate; 2-Hydroxy-cis-hex-2,4-dienoate

The pathway described above: Xylene degradation - Mucilaginibacter mali
KEGG pathway mmab00622
Class: Metabolism > Xenobiotics biodegradation and metabolism

Related pathways
- Glycolysis / Gluconeogenesis; Citrate cycle (TCA cycle); Toluene degradation; Propanoate metabolism
